Ubiquinone biosynthesis in Teichococcus aestuarii

Class: Cofactor biosynthesis. Proteins placed by automatic annotation (unreviewed entries).

Member: 4-hydroxybenzoate polyprenyltransferase (EC 2.5.1.39). Genes: ubiA (CR165_03565, A0A2U1V7T2)
  all-trans-octaprenyl diphosphate + 4-hydroxybenzoate = 4-hydroxy-3-(all-trans-octaprenyl)benzoate + diphosphate [RHEA:27782]
Member: 2-methoxy-6-polyprenyl-1,4-benzoquinol methylase (EC 2.1.1.201); demethylmenaquinone methyltransferase (EC 2.1.1.163). Genes: ubiE (CR165_05360, A0A2U1V8M8)
  a 2-methoxy-6-(all-trans-polyprenyl)benzene-1,4-diol + S-adenosyl-L-methionine = a 5-methoxy-2-methyl-3-(all-trans-polyprenyl)benzene-1,4-diol + S-adenosyl-L-homocysteine + H(+) [RHEA:28286]
  a 2-demethylmenaquinol + S-adenosyl-L-methionine = a menaquinol + S-adenosyl-L-homocysteine + H(+) [RHEA:42640]
Member: 3-demethylubiquinol 3-O-methyltransferase (EC 2.1.1.64); 2-polyprenyl-6-hydroxyphenol methylase (EC 2.1.1.222). Genes: ubiG (CR165_19195, A0A2U1V002)
  a 3-demethylubiquinol + S-adenosyl-L-methionine = a ubiquinol + S-adenosyl-L-homocysteine + H(+) [RHEA:44380]
  a 3-(all-trans-polyprenyl)benzene-1,2-diol + S-adenosyl-L-methionine = a 2-methoxy-6-(all-trans-polyprenyl)phenol + S-adenosyl-L-homocysteine + H(+) [RHEA:31411]
Other members. Genes: CR165_10380 (A0A2U1V561), CR165_08245 (A0A2U1V646)
